Organism: Homo sapiens

Components:
1. TRIM28 (Transcription intermediary factor 1-beta, UniProt Q13263)
2. ZNF124 (Zinc finger protein 124, UniProt Q15973)
3. ZNF674 (Zinc finger protein 674, UniProt Q2M3X9)
4. KRABD4 (KRAB domain-containing protein 4, UniProt Q5JUW0)
5. KRABD5 (KRAB domain-containing protein 5, UniProt Q7Z2F6)
6. ZNF615 (Zinc finger protein 615, UniProt Q8N8J6)

hu.MAP: huMAP3_07280.1
Evidence: machine learning method evidence used in automatic assertion (ECO:0008004)

Complex: Predicted complex KRABD4-KRABD5-TRIM28-ZNF124 and others
Complex Portal accession: CPX-25524